Pentose phosphate pathway - Agrobacterium rubi
KEGG pathway arui00030
Organism: Agrobacterium rubi (Prokaryotes > Bacteria > Alphaproteobacteria > Agrobacterium)
Genes are placed on KEGG's reference pathway by orthology. The organism may not use every step.
Class: Metabolism > Carbohydrate metabolism

[Pentose phosphate pathway (Pentose phosphate cycle) (module M00004, complete in this genome)]
1) beta-D-Glucose 6-phosphate => D-Glucono-1,5-lactone 6-phosphate. beta-D-Glucose 6-phosphate + NADP+ <=> D-Glucono-1,5-lactone 6-phosphate + NADPH + H+ (R02736, EC 1.1.1.363, 1.1.1.49). Catalysed by glucose-6-phosphate 1-dehydrogenase: zwf (G6M88_10205), G6M88_19685. Alternatively: beta-D-Glucose 6-phosphate + NAD+ <=> D-Glucono-1,5-lactone 6-phosphate + NADH + H+ (R10907, EC 1.1.1.363). Catalysed by glucose-6-phosphate 1-dehydrogenase: zwf, G6M88_19685.
2) D-Glucono-1,5-lactone 6-phosphate => 6-Phospho-D-gluconate. D-Glucono-1,5-lactone 6-phosphate + H2O <=> 6-Phospho-D-gluconate (R02035, EC 3.1.1.31). Catalysed by 6-phosphogluconolactonase: pgl (G6M88_10200).
3) 6-Phospho-D-gluconate => D-Ribulose 5-phosphate. 6-Phospho-D-gluconate + NADP+ <=> D-Ribulose 5-phosphate + CO2 + NADPH + H+ (R01528, EC 1.1.1.44). Catalysed by 6-phosphogluconate dehydrogenase: gndA (G6M88_00955), gnd (G6M88_21070). Alternatively: 6-Phospho-D-gluconate + NAD+ <=> D-Ribulose 5-phosphate + CO2 + NADH + H+ (R10221, EC 1.1.1.343). Catalysed by 6-phosphogluconate dehydrogenase: gndA, gnd.
4) D-Ribulose 5-phosphate <=> D-Xylulose 5-phosphate (R01529, EC 5.1.3.1). Catalysed by ribulose-phosphate 3-epimerase: G6M88_01620.
5) From the product of step 3: D-Ribulose 5-phosphate <=> D-Ribose 5-phosphate. D-Ribose 5-phosphate <=> D-Ribulose 5-phosphate (R01056, EC 5.3.1.6). Catalysed by ribose 5-phosphate isomerase A: rpiA (G6M88_01430).
6) D-Ribose 5-phosphate + D-Xylulose 5-phosphate <=> Sedoheptulose 7-phosphate + D-Glyceraldehyde 3-phosphate. Sedoheptulose 7-phosphate + D-Glyceraldehyde 3-phosphate <=> D-Ribose 5-phosphate + D-Xylulose 5-phosphate (R01641, EC 2.2.1.1). Catalysed by transketolase: tkt (G6M88_05015), tkt (G6M88_21075).
7) Sedoheptulose 7-phosphate + D-Glyceraldehyde 3-phosphate <=> D-Erythrose 4-phosphate + D-Fructose 6-phosphate (R08575, EC 2.2.1.2). Catalysed by transaldolase: tal (G6M88_05825).
8) D-Erythrose 4-phosphate + D-Xylulose 5-phosphate <=> D-Fructose 6-phosphate + D-Glyceraldehyde 3-phosphate. D-Fructose 6-phosphate + D-Glyceraldehyde 3-phosphate <=> D-Erythrose 4-phosphate + D-Xylulose 5-phosphate (R01067, EC 2.2.1.1). Catalysed by transketolase: tkt.
9) D-Fructose 6-phosphate <=> alpha-D-Glucose 6-phosphate. alpha-D-Glucose 6-phosphate <=> D-Fructose 6-phosphate (R13199, EC 5.3.1.9). Catalysed by glucose-6-phosphate isomerase: pgi (G6M88_09345).
10) alpha-D-Glucose 6-phosphate <=> beta-D-Glucose 6-phosphate (R02739, EC 5.3.1.9). Catalysed by glucose-6-phosphate isomerase: pgi.

[Entner-Doudoroff pathway, glucose-6P => glyceraldehyde-3P + pyruvate (module M00008, complete in this genome)]
1) beta-D-Glucose 6-phosphate => D-Glucono-1,5-lactone 6-phosphate. Reaction R02736 (zwf, G6M88_19685), as in step 1 of module M00004.
2) D-Glucono-1,5-lactone 6-phosphate => 6-Phospho-D-gluconate. Reaction R02035 (pgl), as in step 2 of module M00004.
3) 6-Phospho-D-gluconate => 2-Dehydro-3-deoxy-6-phospho-D-gluconate. 6-Phospho-D-gluconate <=> 2-Dehydro-3-deoxy-6-phospho-D-gluconate + H2O (R02036, EC 4.2.1.12). Catalysed by phosphogluconate dehydratase: edd (G6M88_10195).
4) 2-Dehydro-3-deoxy-6-phospho-D-gluconate <=> D-Glyceraldehyde 3-phosphate + Pyruvate (R05605, EC 4.1.2.14). Catalysed by 2-dehydro-3-deoxyphosphogluconate aldolase / (4S)-4-hydroxy-2-oxoglutarate aldolase: G6M88_05685.

[Further reactions]
* D-Fructose 1,6-bisphosphate <=> D-Glyceraldehyde 3-phosphate. D-Fructose 1,6-bisphosphate <=> Glycerone phosphate + D-Glyceraldehyde 3-phosphate (R01068, EC 4.1.2.13). Catalysed by fructose-bisphosphate aldolase, class I: G6M88_05040; fructose-bisphosphate aldolase, class II: G6M88_20460, G6M88_23685.
* D-Ribose 5-phosphate <=> 5-Phospho-alpha-D-ribose 1-diphosphate. ATP + D-Ribose 5-phosphate <=> AMP + 5-Phospho-alpha-D-ribose 1-diphosphate (R01049, EC 2.7.6.1). Catalysed by ribose-phosphate pyrophosphokinase: G6M88_03655.
* 2-Dehydro-3-deoxy-D-gluconate => 2-Dehydro-3-deoxy-6-phospho-D-gluconate. ATP + 2-Dehydro-3-deoxy-D-gluconate <=> ADP + 2-Dehydro-3-deoxy-6-phospho-D-gluconate (R01541, EC 2.7.1.45). Catalysed by 2-dehydro-3-deoxygluconokinase: G6M88_04020.
* D-Xylulose 5-phosphate => D-Glyceraldehyde 3-phosphate. D-Xylulose 5-phosphate + Orthophosphate <=> Acetyl phosphate + D-Glyceraldehyde 3-phosphate + H2O (R01621, EC 4.1.2.9). Catalysed by xylulose-5-phosphate/fructose-6-phosphate phosphoketolase: G6M88_15080.
* D-Fructose 6-phosphate <=> D-Fructose 1,6-bisphosphate. Diphosphate + D-Fructose 6-phosphate <=> Orthophosphate + D-Fructose 1,6-bisphosphate (R00764, EC 2.7.1.90). Catalysed by diphosphate-dependent phosphofructokinase: G6M88_03105.
* alpha-D-Glucose 6-phosphate <=> beta-D-Fructose 6-phosphate (R02740, EC 5.3.1.9). Catalysed by glucose-6-phosphate isomerase: pgi.
* D-Gluconic acid => 6-Phospho-D-gluconate. ATP + D-Gluconic acid <=> ADP + 6-Phospho-D-gluconate (R01737, EC 2.7.1.12). Catalysed by gluconokinase: G6M88_08600.
* D-Glycerate => 2-Phospho-D-glycerate. D-Glycerate + ATP <=> 2-Phospho-D-glycerate + ADP (R08572, EC 2.7.1.165). Catalysed by glycerate 2-kinase: G6M88_01985, G6M88_22340.
* D-Glucono-1,5-lactone => D-Gluconic acid. D-Glucono-1,5-lactone + H2O <=> D-Gluconic acid (R01519, EC 3.1.1.17). Catalysed by gluconolactonase: G6M88_17045.
* D-Ribose <=> D-Ribose 5-phosphate. ATP + D-Ribose <=> ADP + D-Ribose 5-phosphate (R01051, EC 2.7.1.15). Catalysed by ribokinase: G6M88_08420, G6M88_17765, G6M88_17895, rbsK (G6M88_21025), G6M88_21055.
* alpha-D-Ribose 1-phosphate <=> D-Ribose 5-phosphate (R01057, EC 5.4.2.2, 5.4.2.7). Catalysed by phosphoglucomutase: G6M88_05480; phosphopentomutase: G6M88_08710.
* 2-Deoxy-D-ribose 1-phosphate <=> 2-Deoxy-D-ribose 5-phosphate (R02749, EC 5.4.2.7). Catalysed by phosphopentomutase: G6M88_08710.
* 2-Deoxy-D-ribose 5-phosphate <=> D-Glyceraldehyde 3-phosphate. 2-Deoxy-D-ribose 5-phosphate <=> D-Glyceraldehyde 3-phosphate + Acetaldehyde (R01066, EC 4.1.2.4). Catalysed by deoxyribose-phosphate aldolase: deoC (G6M88_08155).
* Deoxyribose <=> 2-Deoxy-D-ribose 5-phosphate. 2-Deoxy-D-ribose 5-phosphate + ADP <=> Deoxyribose + ATP (R02750, EC 2.7.1.15). Catalysed by ribokinase: G6M88_08420, G6M88_17765, G6M88_17895, rbsK, G6M88_21055.
* D-Glucose => D-Glucono-1,5-lactone. D-Glucose + Ubiquinone <=> D-Glucono-1,5-lactone + Ubiquinol (R06620, EC 1.1.5.2). Catalysed by quinoprotein glucose dehydrogenase: G6M88_06180.
* D-Ribose 1,5-bisphosphate => 5-Phospho-alpha-D-ribose 1-diphosphate. D-Ribose 1,5-bisphosphate + ATP <=> 5-Phospho-alpha-D-ribose 1-diphosphate + ADP (R06836, EC 2.7.4.23). Catalysed by ribose 1,5-bisphosphokinase: phnN (G6M88_08525).

[Modules complete in this genome]
* Pentose phosphate pathway (Pentose phosphate cycle) (M00004)
* PRPP biosynthesis, ribose-5P => PRPP (M00005)
* Pentose phosphate pathway, oxidative phase, glucose-6P => ribulose-5P (M00006)
* Pentose phosphate pathway, non-oxidative phase, fructose-6P => ribose-5P (M00007)
* Entner-Doudoroff pathway, glucose-6P => glyceraldehyde-3P + pyruvate (M00008)
